# Lysine degradation - Lottia gigantea (owl limpet)
KEGG pathway lgi00310
Organism: Lottia gigantea (owl limpet) (Eukaryotes > Animals > other Protostomes > Mollusks)
The steps and any description are KEGG's general ones. This genome's genes are matched to them by orthology.
Class: Metabolism > Amino acid metabolism

Lysine degradation, lysine => saccharopine => acetoacetyl-CoA (module M00032, complete in this genome):
1. L-Lysine => N6-(L-1,3-Dicarboxypropyl)-L-lysine. N6-(L-1,3-Dicarboxypropyl)-L-lysine + NADP+ + H2O <=> L-Lysine + 2-Oxoglutarate + NADPH + H+ (R00716, EC 1.5.1.8). Catalysed by alpha-aminoadipic semialdehyde synthase: LOTGIDRAFT_218445.
2. N6-(L-1,3-Dicarboxypropyl)-L-lysine <=> L-2-Aminoadipate 6-semialdehyde. N6-(L-1,3-Dicarboxypropyl)-L-lysine + NAD+ + H2O <=> L-Glutamate + L-2-Aminoadipate 6-semialdehyde + NADH + H+ (R02313, EC 1.5.1.9). Catalysed by alpha-aminoadipic semialdehyde synthase: LOTGIDRAFT_218445.
3. L-2-Aminoadipate 6-semialdehyde => L-2-Aminoadipate. L-2-Aminoadipate 6-semialdehyde + NAD+ + H2O <=> L-2-Aminoadipate + NADH + H+ (R03102, EC 1.2.1.31). Catalysed by aldehyde dehydrogenase family 7 member A1: LOTGIDRAFT_112613. Alternatively: L-2-Aminoadipate 6-semialdehyde + NADP+ + H2O <=> L-2-Aminoadipate + NADPH + H+ (R03103, EC 1.2.1.31). Catalysed by aldehyde dehydrogenase family 7 member A1: LOTGIDRAFT_112613.
4. L-2-Aminoadipate <=> 2-Oxoadipate. L-2-Aminoadipate + 2-Oxoglutarate <=> 2-Oxoadipate + L-Glutamate (R01939, EC 2.6.1.39). Catalysed by kynurenine/2-aminoadipate aminotransferase: LOTGIDRAFT_202579, LOTGIDRAFT_208411, LOTGIDRAFT_224237.
5. 2-Oxoadipate + Enzyme N6-(lipoyl)lysine => [Dihydrolipoyllysine-residue succinyltransferase] S-glutaryldihydrolipoyllysine. 2-Oxoadipate + Enzyme N6-(lipoyl)lysine <=> [Dihydrolipoyllysine-residue succinyltransferase] S-glutaryldihydrolipoyllysine + CO2 (R01940, EC 1.2.4.-). Catalysed by 2-oxoadipate dehydrogenase E1 component: LOTGIDRAFT_215641. Alternatively: 2-Oxoadipate + Thiamin diphosphate <=> 4-Carboxy-1-hydroxybutyryl-ThPP + CO2 (R13166, EC 1.2.4.-). Catalysed by 2-oxoadipate dehydrogenase E1 component: LOTGIDRAFT_215641. Then: 4-Carboxy-1-hydroxybutyryl-ThPP + Enzyme N6-(lipoyl)lysine <=> [Dihydrolipoyllysine-residue succinyltransferase] S-glutaryldihydrolipoyllysine + Thiamin diphosphate (R13167, EC 1.2.4.-). Catalysed by 2-oxoadipate dehydrogenase E1 component: LOTGIDRAFT_215641.
6. [Dihydrolipoyllysine-residue succinyltransferase] S-glutaryldihydrolipoyllysine => Glutaryl-CoA. Glutaryl-CoA + Enzyme N6-(dihydrolipoyl)lysine <=> CoA + [Dihydrolipoyllysine-residue succinyltransferase] S-glutaryldihydrolipoyllysine (R02571, EC 2.3.1.61). Catalysed by 2-oxoglutarate dehydrogenase E2 component (dihydrolipoamide succinyltransferase): LOTGIDRAFT_154916, LOTGIDRAFT_177527.
Alternative to steps 5-6: 2-Oxoadipate => Glutaryl-CoA. 2-Oxoadipate + CoA + NAD+ <=> Glutaryl-CoA + CO2 + NADH + H+ (R01933, EC 1.2.1.-). Catalysed by dihydrolipoyl dehydrogenase: LOTGIDRAFT_219043; 2-oxoglutarate dehydrogenase E2 component (dihydrolipoamide succinyltransferase): LOTGIDRAFT_154916, LOTGIDRAFT_177527; 2-oxoadipate dehydrogenase E1 component: LOTGIDRAFT_215641.
7. New starting compound: Enzyme N6-(dihydrolipoyl)lysine => Enzyme N6-(lipoyl)lysine. Enzyme N6-(dihydrolipoyl)lysine + NAD+ <=> Enzyme N6-(lipoyl)lysine + NADH + H+ (R07618, EC 1.8.1.4). Catalysed by dihydrolipoyl dehydrogenase: LOTGIDRAFT_219043.
8. From the product of step 6: Glutaryl-CoA => Crotonoyl-CoA. Glutaryl-CoA + Electron-transferring flavoprotein <=> Crotonoyl-CoA + Reduced electron-transferring flavoprotein + CO2 (R02488, EC 1.3.8.6). Catalysed by glutaryl-CoA dehydrogenase: LOTGIDRAFT_212778.
9. Crotonoyl-CoA => (S)-3-Hydroxybutanoyl-CoA. (S)-3-Hydroxybutanoyl-CoA <=> Crotonoyl-CoA + H2O (R03026, EC 4.2.1.17). Catalysed by enoyl-CoA hydratase: LOTGIDRAFT_229152; enoyl-CoA hydratase / 3-hydroxyacyl-CoA dehydrogenase / 3,2-trans-enoyl-CoA isomerase: LOTGIDRAFT_202473; enoyl-CoA hydratase / long-chain 3-hydroxyacyl-CoA dehydrogenase: LOTGIDRAFT_112349.
10. (S)-3-Hydroxybutanoyl-CoA <=> Acetoacetyl-CoA. (S)-3-Hydroxybutanoyl-CoA + NAD+ <=> Acetoacetyl-CoA + NADH + H+ (R01975, EC 1.1.1.35). Catalysed by 3-hydroxyacyl-CoA dehydrogenase: LOTGIDRAFT_203490; enoyl-CoA hydratase / 3-hydroxyacyl-CoA dehydrogenase / 3,2-trans-enoyl-CoA isomerase: LOTGIDRAFT_202473.

Further reactions:
Acetoacetyl-CoA => Acetyl-CoA. 2 Acetyl-CoA <=> CoA + Acetoacetyl-CoA (R00238, EC 2.3.1.9). Catalysed by acetyl-CoA C-acetyltransferase: LOTGIDRAFT_105979, LOTGIDRAFT_200818.
L-Pipecolate => (S)-2,3,4,5-Tetrahydropyridine-2-carboxylate. L-Pipecolate + Oxygen <=> (S)-2,3,4,5-Tetrahydropyridine-2-carboxylate + Hydrogen peroxide (R02204, EC 1.5.3.7). Catalysed by sarcosine oxidase / L-pipecolate oxidase: LOTGIDRAFT_223340.
Procollagen 5-hydroxy-L-lysine => 5-(D-Galactosyloxy)-L-lysine-procollagen. UDP-alpha-D-galactose + Procollagen 5-hydroxy-L-lysine <=> UDP + 5-(D-Galactosyloxy)-L-lysine-procollagen (R03380, EC 2.4.1.50). Catalysed by collagen beta-1,O-galactosyltransferase: LOTGIDRAFT_231876.
L-Hydroxylysine => 5-Phosphooxy-L-lysine. GTP + L-Hydroxylysine <=> GDP + 5-Phosphooxy-L-lysine (R03378, EC 2.7.1.81). Catalysed by hydroxylysine kinase: LOTGIDRAFT_143358, LOTGIDRAFT_166513, LOTGIDRAFT_173240, LOTGIDRAFT_239161.
Protein lysine => Protein N6-methyl-L-lysine. Protein lysine + S-Adenosyl-L-methionine <=> Protein N6-methyl-L-lysine + S-Adenosyl-L-homocysteine (R03875, EC 2.1.1.354, 2.1.1.355, 2.1.1.356, 2.1.1.357, 2.1.1.360, 2.1.1.361, 2.1.1.60). Catalysed by [histone H3]-lysine4 N-trimethyltransferase MLL3: LOTGIDRAFT_215812; [histone H3]-lysine9 N-trimethyltransferase SUV39H: LOTGIDRAFT_134869; [histone H3]-lysine4/36 N-trimethyltransferase SMYD: LOTGIDRAFT_177746; [histone H3]-lysine79 N-trimethyltransferase: LOTGIDRAFT_220459; [histone H4]-lysine20 N-methyltransferase SETD8: LOTGIDRAFT_117025; [histone H3]-lysine27 N-trimethyltransferase EZH2: LOTGIDRAFT_200654; [histone H3]-lysine36 N-dimethyltransferase SETMAR: LOTGIDRAFT_116536; calmodulin-lysine N-methyltransferase: LOTGIDRAFT_166823; [histone H3]-lysine4 N-trimethyltransferase PRDM7/9: LOTGIDRAFT_156439.
Protein N6-methyl-L-lysine => Protein N6,N6-dimethyl-L-lysine. S-Adenosyl-L-methionine + Protein N6-methyl-L-lysine <=> S-Adenosyl-L-homocysteine + Protein N6,N6-dimethyl-L-lysine (R04866, EC 2.1.1.354, 2.1.1.355, 2.1.1.356, 2.1.1.357, 2.1.1.360, 2.1.1.362, 2.1.1.60). Catalysed by [histone H3]-lysine4 N-trimethyltransferase MLL3: LOTGIDRAFT_215812; [histone H3]-lysine9 N-trimethyltransferase SUV39H: LOTGIDRAFT_134869; [histone H3]-lysine4/36 N-trimethyltransferase SMYD: LOTGIDRAFT_177746; [histone H3]-lysine79 N-trimethyltransferase: LOTGIDRAFT_220459; [histone H4]-N-methyl-L-lysine20 N-methyltransferase: LOTGIDRAFT_116803; [histone H3]-lysine27 N-trimethyltransferase EZH2: LOTGIDRAFT_200654; [histone H3]-lysine36 N-dimethyltransferase SETMAR: LOTGIDRAFT_116536; calmodulin-lysine N-methyltransferase: LOTGIDRAFT_166823; [histone H3]-lysine4 N-trimethyltransferase PRDM7/9: LOTGIDRAFT_156439.
Protein N6,N6-dimethyl-L-lysine => Protein N6,N6,N6-trimethyl-L-lysine. S-Adenosyl-L-methionine + Protein N6,N6-dimethyl-L-lysine <=> S-Adenosyl-L-homocysteine + Protein N6,N6,N6-trimethyl-L-lysine (R04867, EC 2.1.1.354, 2.1.1.355, 2.1.1.356, 2.1.1.360, 2.1.1.60). Catalysed by [histone H3]-lysine4 N-trimethyltransferase MLL3: LOTGIDRAFT_215812; [histone H3]-lysine9 N-trimethyltransferase SUV39H: LOTGIDRAFT_134869; [histone H3]-lysine4/36 N-trimethyltransferase SMYD: LOTGIDRAFT_177746; [histone H3]-lysine79 N-trimethyltransferase: LOTGIDRAFT_220459; [histone H3]-lysine27 N-trimethyltransferase EZH2: LOTGIDRAFT_200654; calmodulin-lysine N-methyltransferase: LOTGIDRAFT_166823; [histone H3]-lysine4 N-trimethyltransferase PRDM7/9: LOTGIDRAFT_156439.
N6,N6,N6-Trimethyl-L-lysine => (3S)-3-Hydroxy-N6,N6,N6-trimethyl-L-lysine. N6,N6,N6-Trimethyl-L-lysine + 2-Oxoglutarate + Oxygen <=> (3S)-3-Hydroxy-N6,N6,N6-trimethyl-L-lysine + Succinate + CO2 (R03451, EC 1.14.11.8). Catalysed by trimethyllysine dioxygenase: LOTGIDRAFT_216511.
4-Trimethylammoniobutanal => 4-Trimethylammoniobutanoate. 4-Trimethylammoniobutanal + NAD+ + H2O <=> 4-Trimethylammoniobutanoate + NADH + H+ (R03283, EC 1.2.1.3, 1.2.1.47). Catalysed by aldehyde dehydrogenase (NAD+): LOTGIDRAFT_177987, LOTGIDRAFT_216152; aldehyde dehydrogenase family 9 member A1: LOTGIDRAFT_139335; aldehyde dehydrogenase family 7 member A1: LOTGIDRAFT_112613.
4-Trimethylammoniobutanoate => Carnitine. 4-Trimethylammoniobutanoate + 2-Oxoglutarate + Oxygen <=> Carnitine + Succinate + CO2 (R02397, EC 1.14.11.1). Catalysed by gamma-butyrobetaine dioxygenase: LOTGIDRAFT_237554.

Compounds on the reference map, across all species:
Acetyl-CoA; 2-Oxoglutarate; Glycine; Succinate; L-Lysine; Thiamin diphosphate; Butanoyl-CoA; Acetoacetate; 2-Oxoadipate; Acetoacetyl-CoA; L-Pipecolate; 5-Aminopentanoate; N6-(L-1,3-Dicarboxypropyl)-L-lysine; (S)-2,3,4,5-Tetrahydropyridine-2-carboxylate; Carnitine; Glutarate; Glutaryl-CoA; D-Lysine; Crotonoyl-CoA; L-2-Aminoadipate; 5-Aminopentanamide; (R)-2-Hydroxyglutarate; (3S)-3,6-Diaminohexanoate; (S)-3-Hydroxybutanoyl-CoA; 4-Trimethylammoniobutanal; 4-Trimethylammoniobutanoate; (3S,5S)-3,5-Diaminohexanoate; Procollagen 5-hydroxy-L-lysine; (3S)-3-Hydroxy-N6,N6,N6-trimethyl-L-lysine; Cadaverine; Protein lysine; N6-Acetyl-L-lysine; 5-Acetamidopentanoate; (S)-2-Hydroxyglutarate; 6-Amino-2-oxohexanoate; 5-Oxopentanoate; 5-Phosphooxy-L-lysine; (S)-5-Amino-3-oxohexanoic acid; N6,N6,N6-Trimethyl-L-lysine; D-Lysopine; L-2-Aminoadipate 6-semialdehyde; Delta1-Piperideine-2-carboxylate; 5-(D-Galactosyloxy)-L-lysine-procollagen; (2R,5S)-2,5-Diaminohexanoate; L-3-Aminobutyryl-CoA; Protein N6-methyl-L-lysine; Protein N6,N6-dimethyl-L-lysine; Protein N6,N6,N6-trimethyl-L-lysine; 6-Acetamido-2-oxohexanoate; 2-Amino-5-oxohexanoate; [Dihydrolipoyllysine-residue succinyltransferase] S-glutaryldihydrolipoyllysine; 5-Aminopentanal; Enzyme N6-(lipoyl)lysine; Enzyme N6-(dihydrolipoyl)lysine; L-Hydroxylysine; 4-Carboxy-1-hydroxybutyryl-ThPP

Modules complete in this genome:
Lysine degradation, lysine => saccharopine => acetoacetyl-CoA (M00032)

Related pathways:
Citrate cycle (TCA cycle); Lysine biosynthesis; Biotin metabolism
